Histidine metabolism - Mustela putorius furo (domestic ferret)
KEGG pathway mpuf00340
Organism: Mustela putorius furo (domestic ferret) (Eukaryotes > Animals > Mammals > Carnivora)
The steps and any description are KEGG's general ones. This genome's genes are matched to them by orthology.
Class: Metabolism > Amino acid metabolism

Histidine degradation, histidine => N-formiminoglutamate => glutamate (module M00045, complete in this genome)
Step 1: L-Histidine => Urocanate. L-Histidine <=> Urocanate + Ammonia (R01168, EC 4.3.1.3). Catalysed by histidine ammonia-lyase: HAL (101693635).
Step 2: Urocanate => 4-Imidazolone-5-propanoate. 4-Imidazolone-5-propanoate <=> Urocanate + H2O (R02914, EC 4.2.1.49). Catalysed by urocanate hydratase: UROC1 (101672058).
Step 3: 4-Imidazolone-5-propanoate => N-Formimino-L-glutamate. 4-Imidazolone-5-propanoate + H2O <=> N-Formimino-L-glutamate (R02288, EC 3.5.2.7). Catalysed by imidazolonepropionase: AMDHD1 (101693908).
Step 4: N-Formimino-L-glutamate => N-Formyl-L-glutamate. Reaction R02286. No gene is listed for this step.
Step 5: N-Formyl-L-glutamate => L-Glutamate. Reaction R00525. No gene is listed for this step.
* Alternative to steps 4-5: N-Formimino-L-glutamate <=> L-Glutamate. 5-Formiminotetrahydrofolate + L-Glutamate <=> Tetrahydrofolate + N-Formimino-L-glutamate (R02287, EC 2.1.2.5). Catalysed by glutamate formiminotransferase / formiminotetrahydrofolate cyclodeaminase: FTCD (101694507).

Further reactions
* N(pi)-Methyl-L-histidine => beta-Alanyl-N(pi)-methyl-L-histidine. ATP + N(pi)-Methyl-L-histidine + beta-Alanine <=> ADP + Orthophosphate + beta-Alanyl-N(pi)-methyl-L-histidine (R03286, EC 6.3.2.11). Catalysed by carnosine synthase: CARNS1 (101671143).
* beta-Alanyl-N(pi)-methyl-L-histidine => N(pi)-Methyl-L-histidine. beta-Alanyl-N(pi)-methyl-L-histidine + H2O <=> beta-Alanine + N(pi)-Methyl-L-histidine (R03288, EC 3.4.13.20). Catalysed by beta-Ala-His dipeptidase: CNDP1 (101693266).
* Imidazole-4-acetaldehyde => Imidazole-4-acetate. Imidazole-4-acetaldehyde + NAD+ + H2O <=> Imidazole-4-acetate + NADH + H+ (R04065, EC 1.2.1.3). Catalysed by aldehyde dehydrogenase (NAD+): ALDH3A2 (101678861), ALDH16A1 (101673343), ALDH1B1 (101682658), ALDH2 (101671508); aldehyde dehydrogenase family 9 member A1: ALDH9A1 (101670514); aldehyde dehydrogenase family 7 member A1: ALDH7A1 (101679297).
* N-Formyl-L-aspartate => L-Aspartate. N-Formyl-L-aspartate + H2O <=> Formate + L-Aspartate (R00526, EC 3.5.1.15). Catalysed by aspartoacylase: 106003284, ASPA (101670848).
* L-Histidine => Carnosine. ATP + L-Histidine + beta-Alanine <=> ADP + Orthophosphate + Carnosine (R01164, EC 6.3.2.11). Catalysed by carnosine synthase: CARNS1.
* Carnosine => L-Histidine. Carnosine + H2O <=> beta-Alanine + L-Histidine (R01166, EC 3.4.13.18, 3.4.13.20). Catalysed by beta-Ala-His dipeptidase: CNDP1; cytosolic nonspecific dipeptidase: CNDP2 (101692016).
* L-Histidine => Histamine. L-Histidine <=> Histamine + CO2 (R01167, EC 4.1.1.22). Catalysed by histidine decarboxylase: HDC (101692154).
* Histamine => Imidazole-4-acetaldehyde. Histamine + Oxygen + H2O <=> Imidazole-4-acetaldehyde + Ammonia + Hydrogen peroxide (R02150, EC 1.4.3.22). Catalysed by diamine oxidase: AOC1 (101676852).
* Histamine => N-Methylhistamine. S-Adenosyl-L-methionine + Histamine <=> S-Adenosyl-L-homocysteine + N-Methylhistamine (R02155, EC 2.1.1.8). Catalysed by histamine N-methyltransferase: HNMT (101687140).
* N-Methylhistamine => Methylimidazole acetaldehyde. N-Methylhistamine + H2O + Oxygen <=> Methylimidazole acetaldehyde + Ammonia + Hydrogen peroxide (R04674, EC 1.4.3.22, 1.4.3.4). Catalysed by monoamine oxidase: 101673386, MAOB (101680167); diamine oxidase: AOC1.
* Methylimidazole acetaldehyde => Methylimidazoleacetic acid. Methylimidazole acetaldehyde + NAD+ + H2O <=> Methylimidazoleacetic acid + NADH + H+ (R04996, EC 1.2.1.5). Catalysed by aldehyde dehydrogenase (NAD(P)+): 101678783, ALDH3B1 (101679285), 101674738, 101681091, 101688306, ALDH3A1 (101682101).
* Carnosine => beta-Alanyl-N(pi)-methyl-L-histidine. S-Adenosyl-L-methionine + Carnosine <=> S-Adenosyl-L-homocysteine + beta-Alanyl-N(pi)-methyl-L-histidine (R02144, EC 2.1.1.22). Catalysed by carnosine N-methyltransferase: CARNMT1 (101692030).

Compounds on the reference map, across all species
L-Glutamate; 2-Oxoglutarate; L-Aspartate; 5-Phospho-alpha-D-ribose 1-diphosphate; L-Histidine; Carnosine; Histamine; N-Formimino-L-glutamate; Urocanate; L-Histidinol; N-Formyl-L-aspartate; N-Formyl-L-glutamate; L-Histidinol phosphate; N(pi)-Methyl-L-histidine; beta-Alanyl-N(pi)-methyl-L-histidine; 3-(Imidazol-4-yl)-2-oxopropyl phosphate; L-Histidinal; 1-(5-Phospho-D-ribosyl)-ATP; Phosphoribosyl-AMP; Imidazole-4-acetate; Imidazol-5-yl-pyruvate; N-Formimino-L-aspartate; 4-Imidazolone-5-propanoate; 1-(5-Phosphoribosyl)imidazole-4-acetate; D-erythro-1-(Imidazol-4-yl)glycerol 3-phosphate; 1-(5'-Phosphoribosyl)-5-amino-4-imidazolecarboxamide; 5-(5-Phospho-D-ribosylaminoformimino)-1-(5-phosphoribosyl)-imidazole-4-carboxamide; N-(5'-Phospho-D-1'-ribulosylformimino)-5-amino-1-(5''-phospho-D-ribosyl)-4-imidazolecarboxamide; N-Methylhistamine; Imidazole-4-acetaldehyde; (1-Ribosylimidazole)-4-acetate; 4-Imidazolone-5-acetate; 4-(beta-Acetylaminoethyl)imidazole; Hydantoin-5-propionate; Imidazole lactate; Ergothioneine; Thiourocanic acid; 4-Oxoglutaramate; Hercynine; Methylimidazole acetaldehyde; Methylimidazoleacetic acid; N-Carbamyl-L-glutamate; Isoglutamine; Formylisoglutamine; Dihydrourocanate; S-(Hercyn-2-yl)-L-cysteine S-oxide; gamma-L-Glutamyl-S-(hercyn-2-yl)-L-cysteine S-oxide

Modules complete in this genome
* Histidine degradation, histidine => N-formiminoglutamate => glutamate (M00045)

Related pathways
* Pentose phosphate pathway; Purine metabolism; Alanine, aspartate and glutamate metabolism
